Heme A biosynthesis in Lentibacillus persicus

Class: Porphyrin-containing compound metabolism. Proteins placed by automatic annotation (unreviewed entries).

Sub-pathway: heme A from heme O
Step 1 of 1: heme a synthase (EC 1.17.99.9). Genes: ctaA (SAMN05216238_104293, A0A1I1VMA6)
  Fe(II)-heme o + 2 A + H2O = Fe(II)-heme a + 2 AH2 [RHEA:63388]
